Fatty acid biosynthesis in Struthio camelus australis

Class: Lipid metabolism. Proteins placed by automatic annotation (unreviewed entries).

Member: 3-hydroxyacyl-[acyl-carrier-protein] dehydratase (EC 4.2.1.59); 3-oxoacyl-[acyl-carrier-protein] reductase (EC 1.1.1.100); beta-ketoacyl-[acyl-carrier-protein] synthase I (EC 2.3.1.41); [acyl-carrier-protein] S-malonyltransferase (EC 2.3.1.39); enoyl-[acyl-carrier-protein] reductase (NADPH, Re-specific) (EC 1.3.1.39); enoyl-[acyl-carrier-protein] reductase (EC 1.3.1.104); oleoyl-[acyl-carrier-protein] hydrolase (EC 3.1.2.14); [acyl-carrier-protein] S-acetyltransferase (EC 2.3.1.38). Genes: N308_09496 (A0A093H936)
  a (3R)-hydroxyacyl-[ACP] = a (2E)-enoyl-[ACP] + H2O [RHEA:13097]
  (3R)-hydroxydecanoyl-[ACP] = (2E)-decenoyl-[ACP] + H2O [RHEA:41860]
  a (3R)-hydroxyacyl-[ACP] + NADP(+) = a 3-oxoacyl-[ACP] + NADPH + H(+) [RHEA:17397]
  a fatty acyl-[ACP] + malonyl-[ACP] + H(+) = a 3-oxoacyl-[ACP] + holo-[ACP] + CO2 [RHEA:22836]
  holo-[ACP] + malonyl-CoA = malonyl-[ACP] + CoA [RHEA:41792]
  decanoyl-[ACP] + malonyl-[ACP] + H(+) = 3-oxododecanoyl-[ACP] + holo-[ACP] + CO2 [RHEA:41868]
  tetradecanoyl-[ACP] + malonyl-[ACP] + H(+) = 3-oxohexadecanoyl-[ACP] + holo-[ACP] + CO2 [RHEA:41900]
  octanoyl-[ACP] + malonyl-[ACP] + H(+) = 3-oxodecanoyl-[ACP] + holo-[ACP] + CO2 [RHEA:41852]
  hexanoyl-[ACP] + malonyl-[ACP] + H(+) = 3-oxooctanoyl-[ACP] + holo-[ACP] + CO2 [RHEA:41836]
  dodecanoyl-[ACP] + malonyl-[ACP] + H(+) = 3-oxotetradecanoyl-[ACP] + holo-[ACP] + CO2 [RHEA:41884]
  butanoyl-[ACP] + malonyl-[ACP] + H(+) = 3-oxohexanoyl-[ACP] + holo-[ACP] + CO2 [RHEA:41820]
  a 2,3-saturated acyl-[ACP] + NADP(+) = a (2E)-enoyl-[ACP] + NADPH + H(+) [RHEA:22564]
  (3R)-hydroxyhexadecanoyl-[ACP] = (2E)-hexadecenoyl-[ACP] + H2O [RHEA:41908]
  (3R)-hydroxyhexanoyl-[ACP] = (2E)-hexenoyl-[ACP] + H2O [RHEA:41828]
  3-oxodecanoyl-[ACP] + NADPH + H(+) = (3R)-hydroxydecanoyl-[ACP] + NADP(+) [RHEA:41856]
  3-oxohexanoyl-[ACP] + NADPH + H(+) = (3R)-hydroxyhexanoyl-[ACP] + NADP(+) [RHEA:41824]
  hexadecanoyl-[ACP] + malonyl-[ACP] + H(+) = 3-oxooctadecanoyl-[ACP] + holo-[ACP] + CO2 [RHEA:41916]
  (3R)-hydroxytetradecanoyl-[ACP] = (2E)-tetradecenoyl-[ACP] + H2O [RHEA:41892]
  3-oxobutanoyl-[ACP] + NADPH + H(+) = (3R)-hydroxybutanoyl-[ACP] + NADP(+) [RHEA:41804]
  (3R)-hydroxybutanoyl-[ACP] = (2E)-butenoyl-[ACP] + H2O [RHEA:41808]
  3-oxooctanoyl-[ACP] + NADPH + H(+) = (3R)-hydroxyoctanoyl-[ACP] + NADP(+) [RHEA:41840]
  (2E)-butenoyl-[ACP] + NADPH + H(+) = butanoyl-[ACP] + NADP(+) [RHEA:41812]
  (3R)-hydroxydodecanoyl-[ACP] = (2E)-dodecenoyl-[ACP] + H2O [RHEA:41876]
  (3R)-hydroxyoctanoyl-[ACP] = (2E)-octenoyl-[ACP] + H2O [RHEA:41844]
  3-oxohexadecanoyl-[ACP] + NADPH + H(+) = (3R)-hydroxyhexadecanoyl-[ACP] + NADP(+) [RHEA:41904]
  tetradecanoyl-[ACP] + H2O = tetradecanoate + holo-[ACP] + H(+) [RHEA:30123]
  3-oxooctadecanoyl-[ACP] + NADPH + H(+) = (3R)-hydroxyoctadecanoyl-[ACP] + NADP(+) [RHEA:41920]
  holo-[ACP] + acetyl-CoA = acetyl-[ACP] + CoA [RHEA:41788]
  hexadecanoyl-[ACP] + H2O = hexadecanoate + holo-[ACP] + H(+) [RHEA:41932]
  (2E)-tetradecenoyl-[ACP] + NADPH + H(+) = tetradecanoyl-[ACP] + NADP(+) [RHEA:41896]
  (2E)-hexenoyl-[ACP] + NADPH + H(+) = hexanoyl-[ACP] + NADP(+) [RHEA:41832]
  (2E)-hexadecenoyl-[ACP] + NADPH + H(+) = hexadecanoyl-[ACP] + NADP(+) [RHEA:41912]
  (2E)-octenoyl-[ACP] + NADPH + H(+) = octanoyl-[ACP] + NADP(+) [RHEA:41848]
  (3R)-hydroxyoctadecanoyl-[ACP] = (2E)-octadecenoyl-[ACP] + H2O [RHEA:41924]
  (2E)-octadecenoyl-[ACP] + NADPH + H(+) = octadecanoyl-[ACP] + NADP(+) [RHEA:41928]
  acetyl-[ACP] + malonyl-[ACP] + H(+) = 3-oxobutanoyl-[ACP] + holo-[ACP] + CO2 [RHEA:41800]
  3-oxotetradecanoyl-[ACP] + NADPH + H(+) = (3R)-hydroxytetradecanoyl-[ACP] + NADP(+) [RHEA:41888]
  3-oxododecanoyl-[ACP] + NADPH + H(+) = (3R)-hydroxydodecanoyl-[ACP] + NADP(+) [RHEA:41872]
  (2E)-decenoyl-[ACP] + NADPH + H(+) = decanoyl-[ACP] + NADP(+) [RHEA:41864]
  (2E)-dodecenoyl-[ACP] + NADPH + H(+) = dodecanoyl-[ACP] + NADP(+) [RHEA:41880]
Member: [acyl-carrier-protein] S-malonyltransferase (EC 2.3.1.39). Genes: N308_04065 (A0A093HWM1), N308_01686 (A0A093JZA8)
  holo-[ACP] + malonyl-CoA = malonyl-[ACP] + CoA [RHEA:41792]
Member: very-long-chain (3R)-3-hydroxyacyl-CoA dehydratase (EC 4.2.1.134). Genes: N308_02602 (A0A093I001), N308_12508 (A0A093JPK9), N308_02297 (A0A093JV41), N308_15952 (A0A093K8Q8)
  a very-long-chain (3R)-3-hydroxyacyl-CoA = a very-long-chain (2E)-enoyl-CoA + H2O [RHEA:45812]
  (3R)-hydroxyhexadecanoyl-CoA = (2E)-hexadecenoyl-CoA + H2O [RHEA:39159]
